AGORA2 Gemmiger formicilis ERR1203953: Lysine metabolism
Organism: Gemmiger formicilis ERR1203953
5 reactions and 5 genes.
Reactions are grouped by the subsystem they have in other AGORA2 strains.

reaction | equation | compartment | EC | gene rule | PMID
26DAPLLAT: L,L-diaminopimelate aminotransferase | LL-2,6-Diaminoheptanedioate + 2-Oxoglutarate <=> L-glutamate + Water + proton + 2,3,4,5-Tetrahydrodipicolinate | cytoplasm | 2.6.1.83 | ERR1203953.contigs.RAST.CDS.1191 | -
DAPE: diaminopimelate epimerase | LL-2,6-Diaminoheptanedioate <=> meso-2,6-Diaminoheptanedioate | cytoplasm | 5.1.1.7 | ERR1203953.contigs.RAST.CDS.267 | -
DAPDC: diaminopimelate decarboxylase | meso-2,6-Diaminoheptanedioate + proton => Carbon dioxide + L-lysine | cytoplasm | 4.1.1.20 | ERR1203953.contigs.RAST.CDS.1486 or ERR1203953.contigs.RAST.CDS.372 | -
LYSDC: lysine decarboxylase | proton + L-lysine => 1,5-Diaminopentane + Carbon dioxide | cytoplasm | 4.1.1.18 | ERR1203953.contigs.RAST.CDS.526 | -
L2A6ODs: L-2-Amino-6-oxopimelate conversion to 2,3,4,5-Tetrahydrodipicolinate (spontaneous) | L-2-Amino-6-oxopimelate => Water + proton + 2,3,4,5-Tetrahydrodipicolinate | cytoplasm | - | - | -

Genes: ERR1203953.contigs.RAST.CDS.1191, ERR1203953.contigs.RAST.CDS.1486, ERR1203953.contigs.RAST.CDS.372, ERR1203953.contigs.RAST.CDS.267, ERR1203953.contigs.RAST.CDS.526